Pathway: MAPK signaling pathway - Odocoileus virginianus (white-tailed deer)
KEGG pathway ovr04010
Organism: Odocoileus virginianus (white-tailed deer) (Eukaryotes > Animals > Mammals > Artiodactyla)
Projected from a reference pathway through KEGG orthologs, so not all of it need apply to this organism.
Class: Environmental Information Processing > Signal transduction

Interactions and regulation (reference wiring, genes placed by orthology)
  3',5'-Cyclic AMP activates RAPGEF2 and PRKACB/PRKACA.
  RAPGEF2 activates HRAS group (HRAS, KRAS, NRAS, RRAS, RRAS2, MRAS).
  HRAS group activates BRAF, RAF1 and ARAF.
  HRAS group is linked to MAP3K1 (relation type not given).
  ARAF activates MAP2K1 and MAP2K2 by phosphorylation.
  MAP2K2 phosphorylates MAPK3/MAPK1/110134021 [ERK].
  MAPK3/MAPK1/110134021 [ERK] binds LAMTOR3.
  MAPK3/MAPK1/110134021 [ERK] phosphorylates MAPT, 110147742 [STMN1], PLA2G4A group (PLA2G4A, PLA2G4F, PLA2G4E, PLA2G4D, PLA2G4B), MKNK1/MKNK2, RPS6KA2 group (RPS6KA2, RPS6KA1, RPS6KA6, RPS6KA3), ELK1, ELK4 and the complex of MYC + MAX.
  LAMTOR3 binds MAP2K1 and MAP2K2.
  MAP2K1 phosphorylates MAPK3/MAPK1/110134021 [ERK].
  RPS6KA2 group phosphorylates ATF4.
  MKNK1/MKNK2 phosphorylates ATF4.
  RAF1 phosphorylates MAP2K1 and MAP2K2.
  BRAF phosphorylates MAP2K1 and MAP2K2.
  MAP3K1 phosphorylates CHUK/IKBKB/IKBKG, MAP2K4, MAP2K1 and MAP2K2.
  CHUK/IKBKB/IKBKG acts indirectly on NFKB1/NFKB2/RELA.
  MAP2K4 binds MAPK8IP3, CRKL/CRK, FLNA and ARRB2/ARRB1.
  MAP2K4 phosphorylates MAPK9/MAPK10/MAPK8.
  MAPK8IP3 binds MAP3K1.
  MAPK9/MAPK10/MAPK8 binds MAPK8IP3 and CRKL/CRK.
  MAPK9/MAPK10/MAPK8 phosphorylates JUN/FOS, JUND, ELK1 and TP53.
  MAPK9/MAPK10/MAPK8 inhibits NFATC1 and NFATC3 by phosphorylation.
  PRKACB/PRKACA phosphorylates RAP1B.
  RAP1B activates BRAF.
  Diacylglycerol activates PRKCA/PRKCB/PRKCG and PRKACB/PRKACA.
  PRKCA/PRKCB/PRKCG phosphorylates HRAS group and RAF1.
  CACNA1A group (CACNA1A, CACNA1B, CACNA1C, CACNA1D, CACNA1E, CACNA1F, CACNA1G, CACNA1H, CACNA1I, CACNA1S, CACNA2D1, CACNA2D2, CACNA2D3, CACNA2D4, CACNB1, CACNB2, CACNG1, CACNG2, CACNG3, CACNG4, CACNG5, CACNG6, CACNG7, CACNG8) is linked to RASGRF1/RASGRF2 and RASGRP1 group (RASGRP1, RASGRP2, RASGRP3, RASGRP4) via Calcium cation.
  RASGRP1 group activates HRAS group.
  RASGRF1/RASGRF2 activates HRAS group.
  EGF group (EGF, TGFA, EREG, AREG, FGF1, FGF2, FGF6, FGF18, FGF7, FGF16, FGF9, FGF20, FGF8, FGF10, FGF17, FGF4, FGF3, FGF22, FGF5, FGF19, FGF21, FGF23, NGF, BDNF, NTF3, NTF4, INS, IGF1, IGF2, PDGFA, PDGFB, PDGFC, PDGFD, KITLG, FLT3LG, VEGFA, VEGFB, PGF, VEGFC, VEGFD, HGF, ANGPT1, ANGPT2, ANGPT4, EFNA2, EFNA5, EFNA3, EFNA1, EFNA4, GDNF, NRTN, ARTN, PSPN) activates EGFR group (EGFR, ERBB2, ERBB3, ERBB4, FGFR1, FGFR2, FGFR3, FGFR4, NGFR, NTRK1, NTRK2, INSR, IGF1R, PDGFRA, PDGFRB, CSF1R, KIT, FLT3, FLT1, FLT4, KDR, MET, TEK, EPHA2, RET).
  GNA12/GNG12 activates RASA2.
  RASA2 inhibits HRAS group.
  SOS2/SOS1 binds GRB2.
  SOS2/SOS1 activates HRAS group.
  GRB2 binds EGFR group.
  NF1 inhibits HRAS group.
  RASA1 inhibits HRAS group.
  PTPRR group (PTPRR, PTPN5, PTPN7, DUSP3) inhibits MAPK3/MAPK1/110134021 [ERK] by dephosphorylation.
  DUSP1 group (DUSP1, DUSP7, DUSP16, DUSP2, DUSP4, DUSP5, DUSP8, DUSP6, DUSP10) inhibits MAPK3/MAPK1/110134021 [ERK] by dephosphorylation.
  PPP3CA group (PPP3CA, PPP3CB, PPP3CC, PPP3R2, PPP3R1) dephosphorylates NFATC1 and NFATC3.
  The complex of ELK4 + ELK1 induces expression of FOS.
  RAC1 group (RAC1, CDC42, RAC2, RAC3) activates MAP3K1 and PAK1/PAK2.
  PAK1/PAK2 phosphorylates MAP3K2/MAP3K3.
  MAP4K4 phosphorylates MAP3K1.
  MAP4K3 phosphorylates MAP3K1.
  MAP3K9/MAP3K10/MAP3K21 phosphorylates MAP2K7.
  MAP2K7 binds MAPK8IP3.
  MAP2K7 phosphorylates MAPK9/MAPK10/MAPK8.
  MAP3K8 phosphorylates MAP3K14, CHUK/IKBKB/IKBKG, MAP2K1 and MAP2K2.
  MAP3K14 acts indirectly on NFKB1/NFKB2/RELA.
  MAP3K14 phosphorylates CHUK/IKBKB/IKBKG.
  PPM1A inhibits MAP2K3, MAP2K6, MAP2K7 and MAP2K4 by dephosphorylation.
  MAP2K6 phosphorylates MAPK14 group (MAPK14, MAPK13, MAPK11, MAPK12).
  MAPK14 group phosphorylates ATF2, ELK1, TP53, ELK4, DDIT3, MAX, MEF2C, MAPKAPK5, MAPKAPK2/MAPKAPK3, RPS6KA5/RPS6KA4 and CDC25B.
  RPS6KA5/RPS6KA4 phosphorylates ATF4.
  MAPKAPK2/MAPKAPK3 phosphorylates HSPB1 and ATF4.
  MAPKAPK5 phosphorylates HSPB1.
  MAP2K3 phosphorylates MAPK14 group.
  MAPK8IP1 binds MAPK9/MAPK10/MAPK8, MAP2K7, MAP3K11 and MAP4K1.
  MAP4K1 phosphorylates MAP3K11.
  MAP3K11 binds MAPK8IP3.
  MAP3K11 phosphorylates MAP2K7.
  DUSP7 group (DUSP7, DUSP16, DUSP2, DUSP4, DUSP5, DUSP8, DUSP10) inhibits MAPK9/MAPK10/MAPK8 and MAPK14 group by dephosphorylation.
  MECOM inhibits MAPK9/MAPK10/MAPK8.
  TNF activates TNFRSF1A.
  TNFRSF1A is linked to TRADD (relation type not given).
  TRADD activates TRAF2.
  TRADD indirectly activates CASP3.
  CASP3 activates STK4/139032643 [STK4], PAK1/PAK2 and MAP3K1.
  TRAF2 activates MAP4K2, MAP3K5, MAP3K1 and TAB1.
  TAB1 activates MAP3K7.
  MAP3K7 phosphorylates MAP3K14, CHUK/IKBKB/IKBKG, MAP2K3, MAP2K6 and NLK.
  MAP3K5 phosphorylates MAP2K3 and MAP2K6.
  IL1A/IL1B activates IL1R1/IL1RAP.
  IL1R1/IL1RAP activates MYD88.
  MYD88 activates IRAK1/IRAK4.
  IRAK1/IRAK4 indirectly activates TRAF6.
  TRAF6 binds TAB1.
  FASLG activates FAS.
  FAS activates DAXX.
  DAXX activates MAP3K5.
  TGFB1/TGFB2/TGFB3 activates TGFBR2.
  TGFBR2 activates DAXX.
  Lipopolysaccharide activates CD14.
  CD14 acts indirectly on TAB1.
  MAP3K13 phosphorylates MAP2K7.
  MAP3K20 phosphorylates MAP2K7.
  MAP3K6 phosphorylates MAP2K3 and MAP2K6.
  AKT1/AKT3/AKT2 inhibits MAP3K5 and MAP2K4 by phosphorylation.
  PTPRR group inhibits MAPK9/MAPK10/MAPK8 and MAPK14 group by dephosphorylation.
  GADD45B/GADD45A/GADD45G activates MAP3K4.
  MAP3K4 activates MAP2K3 and MAP2K6 by phosphorylation.
  TAB2 binds TRAF6.
  TAB2 activates MAP3K7.
  ECSIT binds TRAF6.
  TAOK3/TAOK2/TAOK1 activates MAP2K3 and MAP2K6 by phosphorylation.
  PPM1B inhibits MAP3K7 by dephosphorylation.
  PPP5C inhibits MAP3K5 by dephosphorylation.
  MAP2K5 phosphorylates MAPK7.
  MAPK7 phosphorylates NR4A1.

Genes
  CASP3 (110148264): caspase 3 [K02187; EC 3.4.22.56]
  DAXX (110130126): death-associated protein 6 [K02308]
  NFKB1 (110142656): nuclear factor NF-kappa-B p105 subunit [K02580]
  NGF (110125016): nerve growth factor, beta [K02582]
  NGFR (110123376): (RefSeq) tumor necrosis factor receptor superfamily member 16 [K02583]
  PRKCA (110126191): classical protein kinase C alpha type [K02677; EC 2.7.11.13]
  HRAS (110149624): GTPase HRas [K02833]
  SOS2 (110141951): son of sevenless [K03099]
  SOS1 (110144117): son of sevenless [K03099]
  TNF (110146721): tumor necrosis factor superfamily, member 2 [K03156]
  TNFRSF1A (110128120): (RefSeq) tumor necrosis factor receptor superfamily member 1A [K03158]
  TRADD (110131936): tumor necrosis factor receptor type 1-associated DEATH domain protein [K03171]
  TRAF2 (110134091): TNF receptor-associated factor 2 [K03173; EC 2.3.2.27]
  TRAF6 (110144875): TNF receptor-associated factor 6 [K03175; EC 2.3.2.27]
  NTRK1 (110148705): neurotrophic tyrosine kinase receptor type 1 [K03176; EC 2.7.10.1]
  CACNA1A (110133314): voltage-dependent calcium channel P/Q type alpha-1A [K04344]
  PRKACB (110135917): protein kinase A [K04345; EC 2.7.11.11]
  PRKACA (110152813): protein kinase A [K04345; EC 2.7.11.11]
  GNA12 (110146713): guanine nucleotide-binding protein subunit alpha-12 [K04346]
  GNG12 (110138823): guanine nucleotide-binding protein G(I)/G(S)/G(O) subunit gamma-12 [K04347]
  PPP3CA (110131528): serine/threonine-protein phosphatase 2B catalytic subunit [K04348; EC 3.1.3.16]
  PPP3CB (110138249): serine/threonine-protein phosphatase 2B catalytic subunit [K04348; EC 3.1.3.16]
  PPP3CC (110141186): serine/threonine-protein phosphatase 2B catalytic subunit [K04348; EC 3.1.3.16]
  RASGRF1 (110141662): Ras-specific guanine nucleotide-releasing factor 1 [K04349]
  RASGRP1 (110152013): RAS guanyl-releasing protein 1 [K04350]
  RASA1 (110142262): Ras GTPase-activating protein 1 [K04352]
  BDNF (110143608): brain-derived neurotrophic factor [K04355]
  NTF3 (110130563): neurotrophin 3 [K04356]
  EGF (110133756): epidermal growth factor [K04357]
  FGF6 (110122337): fibroblast growth factor [K04358]
  FGF18 (110122703): fibroblast growth factor [K04358]
  FGF7 (110126060): fibroblast growth factor [K04358]
  FGF16 (110128198): fibroblast growth factor [K04358]
  FGF9 (110129623): fibroblast growth factor [K04358]
  FGF20 (110131094): fibroblast growth factor [K04358]
  FGF8 (110139757): fibroblast growth factor [K04358]
  FGF10 (110140549): fibroblast growth factor [K04358]
  FGF17 (110141163): fibroblast growth factor [K04358]
  FGF4 (110141467): fibroblast growth factor [K04358]
  FGF3 (110141468): fibroblast growth factor [K04358]
  FGF22 (110142282): fibroblast growth factor [K04358]
  FGF5 (110144363): fibroblast growth factor [K04358]
  PDGFA (110130402): platelet-derived growth factor subunit A [K04359]
  NTRK2 (110139879): neurotrophic tyrosine kinase receptor type 2 [K04360; EC 2.7.10.1]
  EGFR (110135620): epidermal growth factor receptor [K04361; EC 2.7.10.1]
  FGFR1 (110126587): (RefSeq) fibroblast growth factor receptor 1 isoform X1 [K04362; EC 2.7.10.1]
  PDGFRA (110149007): (RefSeq) platelet-derived growth factor receptor alpha [K04363; EC 2.7.10.1]
  GRB2 (110132416): growth factor receptor-bound protein 2 [K04364]
  BRAF (110140778): B-Raf proto-oncogene serine/threonine-protein kinase [K04365; EC 2.7.11.1]
  RAF1 (110124147): RAF proto-oncogene serine/threonine-protein kinase [K04366; EC 2.7.11.1]
  MAP2K1 (110126920): mitogen-activated protein kinase kinase 1 [K04368; EC 2.7.12.2]
  MAP2K2 (110138343): mitogen-activated protein kinase kinase 2 [K04369; EC 2.7.12.2]
  LAMTOR3 (110131527): ragulator complex protein LAMTOR3 [K04370]
  MAPK3 (110131754): mitogen-activated protein kinase 1/3 [K04371; EC 2.7.11.24]
  110134021: mitogen-activated protein kinase 1/3 [K04371; EC 2.7.11.24]
  MAPK1 (110147721): mitogen-activated protein kinase 1/3 [K04371; EC 2.7.11.24]
  MKNK1 (110127076): MAP kinase interacting serine/threonine kinase [K04372; EC 2.7.11.1]
  MKNK2 (110145578): MAP kinase interacting serine/threonine kinase [K04372; EC 2.7.11.1]
  RPS6KA2 (110132520): ribosomal protein S6 kinase alpha-1/2/3/6 [K04373; EC 2.7.11.1]
  RPS6KA1 (110147599): ribosomal protein S6 kinase alpha-1/2/3/6 [K04373; EC 2.7.11.1]
  RPS6KA6 (110147945): ribosomal protein S6 kinase alpha-1/2/3/6 [K04373; EC 2.7.11.1]
  RPS6KA3 (110151136): ribosomal protein S6 kinase alpha-1/2/3/6 [K04373; EC 2.7.11.1]
  ATF4 (110130094): cyclic AMP-dependent transcription factor ATF-4 [K04374]
  ELK1 (110148467): ETS domain-containing protein Elk-1 [K04375]
  ELK4 (110143407): ETS domain-containing protein Elk-4 [K04376]
  MYC (110125902): Myc proto-oncogene protein [K04377]
  FOS (110140141): proto-oncogene protein c-fos [K04379]
  MAPT (110129709): microtubule-associated protein tau [K04380]
  110147742: stathmin-like [K04381]
  IL1A (110132602): interleukin 1 alpha [K04383]
  IL1R1 (110122377): (RefSeq) interleukin-1 receptor type 1 [K04386]
  TGFBR2 (110144552): TGF-beta receptor type-2 [K04388; EC 2.7.11.30]
  FASLG (110142995): (RefSeq) tumor necrosis factor ligand superfamily member 6 [K04389]
  FAS (110138638): (RefSeq) tumor necrosis factor receptor superfamily member 6 isoform X1 [K04390]
  CD14 (110129335): (RefSeq) monocyte differentiation antigen CD14 [K04391]
  RAC1 (110144425): Ras-related C3 botulinum toxin substrate 1 [K04392]
  CDC42 (110125481): cell division control protein 42 [K04393]
  GADD45B (110138327): growth arrest and DNA-damage-inducible protein [K04402]
  GADD45A (110138822): growth arrest and DNA-damage-inducible protein [K04402]
  GADD45G (110148773): growth arrest and DNA-damage-inducible protein [K04402]
  TAB1 (110130039): TAK1-binding protein 1 [K04403]
  TAB2 (110137388): TAK1-binding protein 2 [K04404]
  ECSIT (110137728): evolutionarily conserved signaling intermediate in Toll pathway [K04405]
  MAP4K3 (110150696): mitogen-activated protein kinase kinase kinase kinase 3 [K04406; EC 2.7.11.1]
  MAP4K4 (110151075): mitogen-activated protein kinase kinase kinase kinase 4 [K04407; EC 2.7.11.1]
  MAP4K1 (110129945): mitogen-activated protein kinase kinase kinase kinase 1 [K04408; EC 2.7.11.1]
  PAK1 (110151733): p21-activated kinase 1 [K04409; EC 2.7.11.1]
  PAK2 (110133747): p21-activated kinase 2 [K04410; EC 2.7.11.1]
  STK4 (110149130): serine/threonine kinase 4 [K04411]
  139032643: serine/threonine kinase 4 [K04411]
  MAP4K2 (110136228): mitogen-activated protein kinase kinase kinase kinase 2 [K04414; EC 2.7.11.1]
  MAP3K8 (110151979): mitogen-activated protein kinase kinase kinase 8 [K04415; EC 2.7.11.25]
  MAP3K1 (110137614): mitogen-activated protein kinase kinase kinase 1 [K04416; EC 2.7.11.25]
  MAP3K9 (110152193): mitogen-activated protein kinase kinase kinase 9 [K04417; EC 2.7.11.25]
  MAP3K10 (110150155): mitogen-activated protein kinase kinase kinase 10 [K04418; EC 2.7.11.25]
  MAP3K11 (110145929): mitogen-activated protein kinase kinase kinase 11 [K04419; EC 2.7.11.25]
  MAP3K2 (110135240): mitogen-activated protein kinase kinase kinase 2 [K04420; EC 2.7.11.25]
  MAP3K3 (110125883): mitogen-activated protein kinase kinase kinase 3 [K04421; EC 2.7.11.25]
  MAP3K13 (110122991): mitogen-activated protein kinase kinase kinase 13 [K04422; EC 2.7.11.25]
  MAP3K20 (110138890): sterile alpha motif and leucine zipper containing kinase AZK [K04424; EC 2.7.11.25]
  MAP3K6 (110147580): mitogen-activated protein kinase kinase kinase 6 [K04425; EC 2.7.11.25]
  MAP3K5 (110140316): mitogen-activated protein kinase kinase kinase 5 [K04426; EC 2.7.11.25]
  MAP3K7 (110123644): mitogen-activated protein kinase kinase kinase 7 [K04427; EC 2.7.11.25]
  MAP3K4 (110126588): mitogen-activated protein kinase kinase kinase 4 [K04428; EC 2.7.11.25]
  TAOK3 (110127179): thousand and one amino acid protein kinase [K04429; EC 2.7.11.1]
  TAOK2 (110131773): thousand and one amino acid protein kinase [K04429; EC 2.7.11.1]
  TAOK1 (110149382): thousand and one amino acid protein kinase [K04429; EC 2.7.11.1]
  MAP2K4 (110146312): mitogen-activated protein kinase kinase 4 [K04430; EC 2.7.12.2]
  MAP2K7 (110140432): mitogen-activated protein kinase kinase 7 [K04431; EC 2.7.12.2]
  MAP2K3 (110151006): mitogen-activated protein kinase kinase 3 [K04432; EC 2.7.12.2]
  MAP2K6 (110145173): mitogen-activated protein kinase kinase 6 [K04433; EC 2.7.12.2]
  MAPK8IP1 (110122641): mitogen-activated protein kinase 8 interacting protein 1 [K04434]
  MAPK8IP3 (110132855): mitogen-activated protein kinase 8 interacting protein 3 [K04436]
  FLNA (110143863): filamin-A [K04437]
  CRKL (110143732): C-crk adapter molecule crk [K04438]
  CRK (110147986): C-crk adapter molecule crk [K04438]
  ARRB2 (110150138): beta-arrestin [K04439]
  ARRB1 (110150574): beta-arrestin [K04439]
  MAPK9 (110124700): mitogen-activated protein kinase 8/9/10 (c-Jun N-terminal kinase) [K04440; EC 2.7.11.24]
  MAPK10 (110142760): mitogen-activated protein kinase 8/9/10 (c-Jun N-terminal kinase) [K04440; EC 2.7.11.24]
  MAPK8 (110152500): mitogen-activated protein kinase 8/9/10 (c-Jun N-terminal kinase) [K04440; EC 2.7.11.24]
  MAPK14 (110126246): p38 MAP kinase [K04441; EC 2.7.11.24]
  MAPK13 (110126266): p38 MAP kinase [K04441; EC 2.7.11.24]
  MAPK11 (110130173): p38 MAP kinase [K04441; EC 2.7.11.24]
  MAPK12 (110130210): p38 MAP kinase [K04441; EC 2.7.11.24]
  MAPKAPK5 (110144293): mitogen-activated protein kinase-activated protein kinase 5 [K04442; EC 2.7.11.1]
  MAPKAPK2 (110141875): mitogen-activated protein kinase-activated protein kinase 2 [K04443; EC 2.7.11.1]
  MAPKAPK3 (110152325): mitogen-activated protein kinase-activated protein kinase 3 [K04444; EC 2.7.11.1]
  RPS6KA5 (110141778): ribosomal protein S6 kinase alpha-5 [K04445; EC 2.7.11.1]
  NFATC1 (110126137): nuclear factor of activated T-cells, cytoplasmic 1 [K04446]
  JUN (110145522): transcription factor AP-1 [K04448]
  JUND (110131667): transcription factor jun-D [K04449]
  ATF2 (110134495): cyclic AMP-dependent transcription factor ATF-2 [K04450]
  TP53 (110121763): tumor protein p53 [K04451]
  DDIT3 (139029598): DNA damage-inducible transcript 3 [K04452]
  MAX (110128421): Max protein [K04453]
  MEF2C (110126002): MADS-box transcription enhancer factor 2C [K04454]
  HSPB1 (110121778): heat shock protein beta-1 [K04455]
  AKT1 (110139687): RAC serine/threonine-protein kinase [K04456; EC 2.7.11.1]
  AKT3 (110144907): RAC serine/threonine-protein kinase [K04456; EC 2.7.11.1]
  AKT2 (110150104): RAC serine/threonine-protein kinase [K04456; EC 2.7.11.1]
  PPM1A (110130728): protein phosphatase 1A [K04457; EC 3.1.3.16]
  PTPRR (110137485): receptor-type tyrosine-protein phosphatase R [K04458; EC 3.1.3.48]
  DUSP7 (110125303): dual specificity protein phosphatase [K04459; EC 3.1.3.16, 3.1.3.48]
  DUSP16 (110130593): dual specificity protein phosphatase [K04459; EC 3.1.3.16, 3.1.3.48]
  DUSP2 (110135404): dual specificity protein phosphatase [K04459; EC 3.1.3.16, 3.1.3.48]
  DUSP4 (110143845): dual specificity protein phosphatase [K04459; EC 3.1.3.16, 3.1.3.48]
  DUSP5 (110145238): dual specificity protein phosphatase [K04459; EC 3.1.3.16, 3.1.3.48]
  DUSP8 (110146798): dual specificity protein phosphatase [K04459; EC 3.1.3.16, 3.1.3.48]
  PPP5C (110139908): serine/threonine-protein phosphatase 5 [K04460; EC 3.1.3.16]
  PPM1B (110151290): protein phosphatase 1B [K04461; EC 3.1.3.16]
  MECOM (110151115): [histone H3]-lysine9 N-methyltransferase (ecotropic virus integration site 1 protein) [K04462; EC 2.1.1.367]
  MAP2K5 (110135903): mitogen-activated protein kinase kinase 5 [K04463; EC 2.7.12.2]
  MAPK7 (110138523): mitogen-activated protein kinase 7 [K04464; EC 2.7.11.24]
  NR4A1 (110131789): nuclear receptor subfamily 4 group A member 1 [K04465]
  MAP3K14 (110124793): mitogen-activated protein kinase kinase kinase 14 [K04466; EC 2.7.11.25]
  CHUK (110122947): inhibitor of nuclear factor kappa-B kinase subunit alpha [K04467; EC 2.7.11.10]
  NLK (110131835): nemo like kinase [K04468; EC 2.7.11.24]
  NFKB2 (110139784): nuclear factor of kappa light polypeptide gene enhancer in B-cells 2 [K04469]
  IL1B (110132571): interleukin 1 beta [K04519]
  INS (139029588): insulin [K04526]
  INSR (110135611): (RefSeq) insulin receptor isoform X1 [K04527; EC 2.7.10.1]
  IL1RAP (110135437): interleukin 1 receptor accessory protein [K04723]
  MYD88 (110151533): myeloid differentiation primary response protein MyD88 [K04729]
  IRAK1 (110136267): interleukin-1 receptor-associated kinase 1 [K04730; EC 2.7.11.1]
  IRAK4 (110132082): interleukin-1 receptor-associated kinase 4 [K04733; EC 2.7.11.1]
  RELA (110145932): transcription factor p65 [K04735]
  CACNA1B (110134191): voltage-dependent calcium channel N type alpha-1B [K04849]
  CACNA1C (110142736): voltage-dependent calcium channel L type alpha-1C [K04850]
  CACNA1D (110132544): voltage-dependent calcium channel L type alpha-1D [K04851]
  CACNA1E (110147483): voltage-dependent calcium channel R type alpha-1E [K04852]
  CACNA1F (110126831): voltage-dependent calcium channel L type alpha-1F [K04853]
  CACNA1G (110151042): voltage-dependent calcium channel T type alpha-1G [K04854]
  CACNA1H (110132824): voltage-dependent calcium channel T type alpha-1H [K04855]
  CACNA1I (110126968): voltage-dependent calcium channel T type alpha-1I [K04856]
  CACNA1S (110146262): voltage-dependent calcium channel L type alpha-1S [K04857]
  CACNA2D1 (110131436): voltage-dependent calcium channel alpha-2/delta-1 [K04858]
  CACNA2D2 (110152412): voltage-dependent calcium channel alpha-2/delta-2 [K04859]
  CACNA2D3 (110140976): voltage-dependent calcium channel alpha-2/delta-3 [K04860]
  CACNA2D4 (110141992): voltage-dependent calcium channel alpha-2/delta-4 [K04861]
  CACNB1 (110142533): voltage-dependent calcium channel beta-1 [K04862]
  CACNB2 (110126582): voltage-dependent calcium channel beta-2 [K04863]
  CACNG1 (110126193): voltage-dependent calcium channel gamma-1 [K04866]
  CACNG2 (110136338): voltage-dependent calcium channel gamma-2 [K04867]
  CACNG3 (110128472): voltage-dependent calcium channel gamma-3 [K04868]
  CACNG4 (110126186): voltage-dependent calcium channel gamma-4 [K04869]
  CACNG5 (110126173): voltage-dependent calcium channel gamma-5 [K04870]
  CACNG6 (110145260): voltage-dependent calcium channel gamma-6 [K04871]
  CACNG7 (110145266): voltage-dependent calcium channel gamma-7 [K04872]
  CACNG8 (110145272): voltage-dependent calcium channel gamma-8 [K04873]
  ERBB2 (110139962): (RefSeq) receptor tyrosine-protein kinase erbB-2 [K05083; EC 2.7.10.1]
  ERBB3 (110131467): receptor tyrosine-protein kinase erbB-3 [K05084; EC 2.7.10.1]
  ERBB4 (110122284): receptor tyrosine-protein kinase erbB-4 [K05085; EC 2.7.10.1]
  IGF1R (110148753): (RefSeq) insulin-like growth factor 1 receptor [K05087; EC 2.7.10.1]
  PDGFRB (110132192): (RefSeq) platelet-derived growth factor receptor beta isoform X1 [K05089; EC 2.7.10.1]
  CSF1R (110132191): (RefSeq) macrophage colony-stimulating factor 1 receptor [K05090; EC 2.7.10.1]
  KIT (110148425): (RefSeq) mast\/stem cell growth factor receptor Kit isoform X1 [K05091; EC 2.7.10.1]
  FLT3 (110130325): (RefSeq) receptor-type tyrosine-protein kinase FLT3 isoform X2 [K05092; EC 2.7.10.1]
  FGFR2 (110148735): (RefSeq) fibroblast growth factor receptor 2 isoform X4 [K05093; EC 2.7.10.1]
  FGFR3 (110151549): (RefSeq) fibroblast growth factor receptor 3 isoform X1 [K05094; EC 2.7.10.1]
  FGFR4 (110125120): (RefSeq) fibroblast growth factor receptor 4 [K05095; EC 2.7.10.1]
  FLT1 (110130322): FMS-like tyrosine kinase 1 [K05096; EC 2.7.10.1]
  FLT4 (110145380): FMS-like tyrosine kinase 4 [K05097; EC 2.7.10.1]
  KDR (110148457): (RefSeq) LOW QUALITY PROTEIN: vascular endothelial growth factor receptor 2 [K05098; EC 2.7.10.1]
  MET (110125439): proto-oncogene tyrosine-protein kinase Met [K05099; EC 2.7.10.1]
  EPHA2 (110127647): Eph receptor A2 [K05103; EC 2.7.10.1]
  TEK (110133650): (RefSeq) angiopoietin-1 receptor isoform X2 [K05121; EC 2.7.10.1]
  RET (110128770): proto-oncogene tyrosine-protein kinase Ret [K05126; EC 2.7.10.1]
  VEGFA (110149972): vascular endothelial growth factor A [K05448]
  VEGFC (110135417): vascular endothelial growth factor C/D [K05449]
  VEGFD (110150430): vascular endothelial growth factor C/D [K05449]
  PDGFC (110131303): platelet derived growth factor C/D [K05450]
  PDGFD (110141487): platelet derived growth factor C/D [K05450]
  GDNF (110128815): glial cell derived neurotrophic factor [K05452]
  FLT3LG (110132346): fms-related tyrosine kinase 3 ligand [K05454]
  IGF1 (110129456): insulin-like growth factor 1 [K05459]
  HGF (110126741): hepatocyte growth factor [K05460]
  KITLG (110141343): KIT ligand [K05461]
  EFNA2 (110135348): ephrin-A [K05462]
  EFNA5 (110136147): ephrin-A [K05462]
  EFNA3 (110149764): ephrin-A [K05462]
  EFNA1 (110149774): ephrin-A [K05462]
  EFNA4 (110149824): ephrin-A [K05462]
  ANGPT1 (110128664): angiopoietin 1 [K05465]
  ANGPT2 (110129503): angiopoietin 2 [K05466]
  ANGPT4 (110141846): angiopoietin 4 [K05467]
  CDC25B (110127046): M-phase inducer phosphatase 2 [K05866; EC 3.1.3.48]
  PPP3R2 (110127427): serine/threonine-protein phosphatase 2B regulatory subunit [K06268]
  PPP3R1 (110128066): serine/threonine-protein phosphatase 2B regulatory subunit [K06268]
  IKBKB (110129762): inhibitor of nuclear factor kappa-B kinase subunit beta [K07209; EC 2.7.11.10]
  IKBKG (110137460): inhibitor of nuclear factor kappa-B kinase subunit gamma [K07210]
  KRAS (110147304): GTPase KRas [K07827]
  NRAS (110126290): GTPase NRas [K07828]
  RRAS (110132332): Ras-related protein R-Ras [K07829]
  RRAS2 (110124481): Ras-related protein R-Ras2 [K07830]
  MRAS (110150448): Ras-related protein M-Ras [K07831]
  RAP1B (110139114): Ras-related protein Rap-1B [K07836]
  RAC2 (110128766): Ras-related C3 botulinum toxin substrate 2 [K07860]
  RAC3 (110145957): Ras-related C3 botulinum toxin substrate 3 [K07861]
  RAPGEF2 (110152858): Rap guanine nucleotide exchange factor 2 [K08018]
  NF1 (110132208): neurofibromin 1 [K08052]
  RASA2 (110128487): Ras GTPase-activating protein 2 [K08053]
  TGFA (110149459): transforming growth factor, alpha [K08774]
  ARAF (110148464): A-Raf proto-oncogene serine/threonine-protein kinase [K08845; EC 2.7.11.1]
  AREG (110131893): amphiregulin [K09782]
  EREG (110131894): epiregulin [K09784]
  RASGRF2 (110133789): Ras-specific guanine nucleotide-releasing factor 2 [K12326]
  RASGRP2 (110136225): RAS guanyl-releasing protein 2 [K12361]
  RASGRP3 (110143774): RAS guanyl-releasing protein 3 [K12362]
  RASGRP4 (110129941): RAS guanyl-releasing protein 4 [K12363]
  NTF4 (110132334): neurotrophin 4 [K12457]
  TGFB1 (110141457): transforming growth factor beta-1 [K13375]
  TGFB2 (110149405): transforming growth factor beta-2 [K13376]
  TGFB3 (110126235): transforming growth factor beta-3 [K13377]
  IGF2 (110130983): insulin-like growth factor 2 [K13769]
  PLA2G4A (110140707): cytosolic phospholipase A2 [K16342; EC 3.1.1.4]
  PLA2G4F (110146115): cytosolic phospholipase A2 [K16342; EC 3.1.1.4]
  PLA2G4E (110146118): cytosolic phospholipase A2 [K16342; EC 3.1.1.4]
  PLA2G4D (110146123): cytosolic phospholipase A2 [K16342; EC 3.1.1.4]
  PLA2G4B (110146125): cytosolic phospholipase A2 [K16342; EC 3.1.1.4]
  RPS6KA4 (110143621): ribosomal protein S6 kinase alpha-4 [K16510; EC 2.7.11.1]
  VEGFB (110133624): vascular endothelial growth factor B [K16858]
  PGF (110146200): placenta growth factor [K16859]
  NFATC3 (110131983): nuclear factor of activated T-cells, cytoplasmic 3 [K17333]
  PDGFB (110129985): platelet-derived growth factor subunit B [K17386]
  MAP3K21 (110136692): mitogen-activated protein kinase kinase kinase MLK4 [K17534; EC 2.7.11.25]
  DUSP3 (110134427): dual specificity protein phosphatase 3 [K17614; EC 3.1.3.16, 3.1.3.48]
  PTPN5 (110137285): tyrosine-protein phosphatase non-receptor type 5 [K18018; EC 3.1.3.48]
  PTPN7 (110130228): tyrosine-protein phosphatase non-receptor type 7 [K18019; EC 3.1.3.48]
  FGF1 (110143246): fibroblast growth factor 1 [K18496]
  FGF2 (110150828): fibroblast growth factor 2 [K18497]
  PRKCB (110128474): classical protein kinase C beta type [K19662; EC 2.7.11.13]
  PRKCG (110145265): classical protein kinase C gamma type [K19663; EC 2.7.11.13]
  DUSP10 (110152900): dual specificity protein phosphatase 10 [K20216; EC 3.1.3.16, 3.1.3.48]
  DUSP1 (110148228): dual specificity protein phosphatase 1 [K21278; EC 3.1.3.16, 3.1.3.48]
  DUSP6 (110131596): dual specificity protein phosphatase 6 [K21946; EC 3.1.3.16, 3.1.3.48]
  FGF23 (110122330): fibroblast growth factor 23 [K22428]
  FGF21 (110134099): fibroblast growth factor 21 [K22429]
  FGF19 (139031718): fibroblast growth factor 19 [K22603]
  NRTN (110131220): neurturin [K25414]
  ARTN (110151402): artemin [K25415]
  PSPN (110152979): persephin [K25416]
